Organism: Bradyrhizobium manausense. Proteins placed by automatic annotation (unreviewed entries).

Sub-pathway: XMP from xanthine
Step 1 of 1: xanthine phosphoribosyltransferase (EC 2.4.2.22); hypoxanthine phosphoribosyltransferase (EC 2.4.2.8). Genes: gpt (AOQ71_01580, A0A0R3E655)
  XMP + diphosphate = xanthine + 5-phospho-alpha-D-ribose 1-diphosphate [RHEA:10800]
  GMP + diphosphate = guanine + 5-phospho-alpha-D-ribose 1-diphosphate [RHEA:25424]
  IMP + diphosphate = hypoxanthine + 5-phospho-alpha-D-ribose 1-diphosphate [RHEA:17973]

Pathway: XMP biosynthesis via salvage pathway (purine metabolism) in Bradyrhizobium manausense.
